7,8-dihydroneopterin triphosphate biosynthesis in Kocuria turfanensis

Class: Cofactor biosynthesis. Proteins placed by automatic annotation (unreviewed entries).

Sub-pathway: 7,8-dihydroneopterin triphosphate from GTP
Step 1 of 1: GTP cyclohydrolase I (EC 3.5.4.16). Genes: folE (KTU01_14360, A0A512IC77)
  GTP + H2O = 7,8-dihydroneopterin 3'-triphosphate + formate + H(+) [RHEA:17473]
